Organism: Anaerobranca gottschalkii DSM 13577. Proteins placed by automatic annotation (unreviewed entries).

Sub-pathway: CTP from cytidine
Step 1 of 3: uridine/cytidine kinase (EC 2.7.1.48). Genes: udk (SAMN03080614_1001164, A0A1H9Y4Y5)
  cytidine + ATP = CMP + ADP + H(+) [RHEA:24674]
  uridine + ATP = UMP + ADP + H(+) [RHEA:16825]

Pathway: CTP biosynthesis via salvage pathway (pyrimidine metabolism) in Anaerobranca gottschalkii DSM 13577.
